AGORA2 Megamonas hypermegale ART12 1: Pentose phosphate pathway
Organism: Megamonas hypermegale ART12 1
22 reactions and 34 genes.
Reactions are grouped by the subsystem they have in other AGORA2 strains.

reaction | equation | compartment | EC | gene rule | PMID
5DGLCNR: 5-dehydro-D-gluconate reductase | 5-Dehydro-D-gluconate + H+ + NADPH <-> D-gluconate + NADP+ | cytoplasm | 1.1.1.69 | 657316.3.peg.1977 | -
GNK: gluconokinase | ATP + D-gluconate -> 6-Phospho-D-gluconate + ADP + H+ | cytoplasm | 2.7.1.12 | 657316.3.peg.222 and 657316.3.peg.223 | -
GND: Phosphogluconate Dehydrogenase | 6-Phospho-D-gluconate + NADP+ -> CO2 + NADPH + D-ribulose 5-phosphate(2-) | cytoplasm | 1.1.1.351, 1.1.1.44 | 657316.3.219_18.peg or 657316.3.220_18.peg | -
RPE: Ribulose 5-Phosphate 3-Epimerase | D-ribulose 5-phosphate(2-) <-> D-xylulose 5-phosphate(2-) | cytoplasm | 5.1.3.1 | (657316.3.peg.1347 and 657316.3.peg.1348) or (657316.3.peg.385 and 657316.3.peg.386) | -
TKT1: Transketolase | alpha-D-Ribose 5-phosphate + D-xylulose 5-phosphate(2-) <-> Glyceraldehyde 3-phosphate + Sedoheptulose 7-phosphate | cytoplasm | 2.2.1.1 | 657316.3.1349_42.peg or 657316.3.1350_42.peg or 657316.3.1774_42.peg | -
DRPAr: 2-Deoxy-D-ribose-5-phosphate acetaldehyde-lyase | 2-deoxy-D-ribose 5-phosphate(2-) <-> Acetaldehyde + Glyceraldehyde 3-phosphate | cytoplasm | 4.1.2.4 | 657316.3.peg.1715 or 657316.3.peg.1728 or (657316.3.peg.350 and 657316.3.peg.352) | -
EDA_R: 2-dehydro-3-deoxy-D-gluconate-6-phosphate | 2-Dehydro-3-deoxy-D-gluconate 6-phosphate <-> Glyceraldehyde 3-phosphate + Pyruvate | cytoplasm | 4.1.2.14 | 657316.3.1969_1.peg | -
TKT2: Transketolase | D-Erythrose 4-phosphate + D-xylulose 5-phosphate(2-) <-> D-Fructose 6-phosphate + Glyceraldehyde 3-phosphate | cytoplasm | 2.2.1.1 | 657316.3.1349_42.peg or 657316.3.1350_42.peg or 657316.3.1774_42.peg | -
PFK_3: ATPSedoheptulose 7-phosphate 1-phosphotransferase | ATP + Sedoheptulose 7-phosphate -> ADP + H+ + Sedoheptulose 1,7-bisphosphate | cytoplasm | 2.7.1.11 | 657316.3.peg.1835 or 657316.3.peg.346 | -
FBA3: Sedoheptulose 1,7-bisphosphate D-glyceraldehyde-3-phosphate-lyase | Sedoheptulose 1,7-bisphosphate <-> Dihydroxyacetone phosphate + D-Erythrose 4-phosphate | cytoplasm | 4.1.2.13 | 657316.3.peg.1511 or 657316.3.peg.1785 or (657316.3.peg.2335 and 657316.3.peg.2336) or 657316.3.peg.407 | -
RPI: Ribose-5-Phosphate Isomerase | alpha-D-Ribose 5-phosphate <-> D-ribulose 5-phosphate(2-) | cytoplasm | 5.3.1.6 | 657316.3.1351_40.peg or 657316.3.477_40.peg | -
DRBK: Deoxyribokinase | ATP + 2-deoxy-D-ribose -> 2-deoxy-D-ribose 5-phosphate(2-) + ADP + H+ | cytoplasm | 2.7.1.15 | 657316.3.peg.1725 or 657316.3.peg.2545 | -
r0570: 2-Deoxy-D-Ribose 1-Phosphate 1, 5-Phosphomutase Ec:5.4.2.7 | 2-Deoxy-D-ribose 1-phosphate <-> 2-deoxy-D-ribose 5-phosphate(2-) | cytoplasm | 5.4.2.7 | 657316.3.peg.1717 | -
G6PBDH: beta-D-Glucose-6-phosphateNADP+ 1-oxoreductase | beta-D-glucose 6-phosphate + NADP+ <-> 6-phospho-D-glucono-1,5-lactone + H+ + NADPH | cytoplasm | 1.1.1.49 | 657316.3.758_46.peg | -
PGL: 6-Phosphogluconolactonase | 6-phospho-D-glucono-1,5-lactone + H2O -> 6-Phospho-D-gluconate + H+ | cytoplasm | 3.1.1.31 | 657316.3.755_32.peg | -
G6PDH2: glucose 6-phosphate dehydrogenase | D-Glucose 6-phosphate + NADP+ -> 6-phospho-D-glucono-1,5-lactone + H+ + NADPH | cytoplasm | - | 657316.3.758_46.peg | -
PPM: Phosphopentomutase | alpha-D-Ribose 1-phosphate <-> alpha-D-Ribose 5-phosphate | cytoplasm | 5.4.2.-, 5.4.2.2, 5.4.2.7 | 657316.3.peg.1717 | -
PRPPS: Phosphoribosylpyrophosphate Synthetase | ATP + alpha-D-Ribose 5-phosphate <-> AMP + H+ + 5-Phospho-alpha-D-ribose 1-diphosphate | cytoplasm | 2.7.6.1 | 657316.3.peg.227 | -
RBK: Ribokinase | ATP + D-ribose -> ADP + H+ + alpha-D-Ribose 5-phosphate | cytoplasm | 2.7.1.15 | 657316.3.peg.1725 or 657316.3.peg.2545 | -
RBK_D: D-Ribulokinase | ATP + D-ribulose -> ADP + H+ + D-ribulose 5-phosphate(2-) | cytoplasm | 2.7.1.47 | 657316.3.peg.579 | -
RBK_L1: L-ribulokinase (L-ribulose) | ATP + L-Ribulose -> ADP + H+ + L-Ribulose 5-phosphate | cytoplasm | 2.7.1.16 | 657316.3.peg.579 | -
XYLK: Xylulokinase | ATP + D-xylulose -> ADP + H+ + D-xylulose 5-phosphate(2-) | cytoplasm | 2.7.1.17 | 657316.3.peg.127 | -

Genes: 657316.3.peg.1977, 657316.3.peg.1725, 657316.3.peg.2545, 657316.3.peg.1715, 657316.3.peg.1728, 657316.3.peg.350, 657316.3.peg.352, 657316.3.1969_1.peg, 657316.3.peg.1511, 657316.3.peg.1785, 657316.3.peg.2335, 657316.3.peg.2336, 657316.3.peg.407, 657316.3.758_46.peg, 657316.3.219_18.peg, 657316.3.220_18.peg, 657316.3.peg.222, 657316.3.peg.223, 657316.3.peg.1835, 657316.3.peg.346, 657316.3.755_32.peg, 657316.3.peg.1717, 657316.3.peg.227, 657316.3.peg.579, 657316.3.peg.1347, 657316.3.peg.1348, 657316.3.peg.385, 657316.3.peg.386, 657316.3.1351_40.peg, 657316.3.477_40.peg, 657316.3.1349_42.peg, 657316.3.1350_42.peg, 657316.3.1774_42.peg, 657316.3.peg.127